Homologous recombination - Bernardetia litoralis
KEGG pathway fli03440
Organism: Bernardetia litoralis (Prokaryotes > Bacteria > Bacteroidota > Bernardetia)
The steps and any description are KEGG's general ones. This genome's genes are matched to them by orthology.
Class: Genetic Information Processing > Replication and repair

Homologous recombination (HR) is essential for the accurate repair of DNA double-strand breaks (DSBs), potentially lethal lesions. HR takes place in the late S-G2 phase of the cell cycle and involves the generation of a single-stranded region of DNA, followed by strand invasion, formation of a Holliday junction, DNA synthesis using the intact strand as a template, branch migration and resolution. It is investigated that RecA/Rad51 family proteins play a central role. The breast cancer susceptibility protein Brca2 and the RecQ helicase BLM (Bloom syndrome mutated) are tumor suppressors that maintain genome integrity, at least in part, through HR.

[Genes]
* Fleli_1292: exonuclease RecJ [K07462; EC 3.1.-.-]
* Fleli_0253: single stranded DNA-binding protein [K03111]
* Fleli_2089: single stranded DNA-binding protein [K03111]
* Fleli_2327: single stranded DNA-binding protein [K03111]
* Fleli_0469: DNA replication and repair protein RecF [K03629]
* Fleli_3768: DNA replication and repair protein RecO [K03584]
* Fleli_2085: DNA replication and repair protein RecR [K06187]
* Fleli_1089: protein RecA [K03553]
* Fleli_2405: Holliday junction DNA helicase subunit RuvA [K03550]
* Fleli_2839: Holliday junction DNA helicase subunit RuvB [K03551; EC 5.6.2.4]
* Fleli_0085: Holliday junction endonuclease RuvC [K01159; EC 3.1.21.10]
* Fleli_3135: ATP-dependent DNA helicase RecG [K03655; EC 5.6.2.4]
* Fleli_1691: DNA-directed DNA polymerase III PolC [K02337; EC 2.7.7.7]
* Fleli_2921: DNA polymerase III, beta subunit [K02338; EC 2.7.7.7]
* Fleli_3859: DNA polymerase III, subunit gamma/tau [K02343; EC 2.7.7.7]
* Fleli_3685: DNA polymerase III, delta subunit [K02340; EC 2.7.7.7]
* Fleli_2533: DNA polymerase III, gamma/tau subunit [K02341; EC 2.7.7.7]
* Fleli_0168: DNA polymerase III epsilon subunit-like 3'-5' exonuclease [K02342; EC 2.7.7.7]
* Fleli_1762: DNA polymerase III epsilon subunit-like 3'-5' exonuclease [K02342; EC 2.7.7.7]
* Fleli_3592: DNA polymerase III epsilon subunit-like 3'-5' exonuclease [K02342; EC 2.7.7.7]
* Fleli_1489: replication restart DNA helicase PriA [K04066; EC 5.6.2.4]
